RNA processing > RNA 3'-end processing > snRNA maturation > DSP snRNA processing complex > component DSP4
Oryza alta, MapMan bin assignment (PLAZA 5.0)

Identifier: 16.3.2.1.4
Parent bin: RNA processing > RNA 3'-end processing > snRNA maturation > DSP snRNA processing complex

Genes assigned to this bin (3):
- GWHGAZTO001461
- GWHGAZTO023032
- GWHGAZTO023033
